# Vitamin B6 metabolism - Torulaspora globosa
KEGG pathway tgb00750
Organism: Torulaspora globosa (Eukaryotes > Fungi > Ascomycetes > Saccharomycetes)
Derived from the reference map by orthology, which does not show that the pathway is active here.
Class: Metabolism > Metabolism of cofactors and vitamins

Reactions:
- 2-Oxo-3-hydroxy-4-phosphobutanoate <=> O-Phospho-4-hydroxy-L-threonine. O-Phospho-4-hydroxy-L-threonine + 2-Oxoglutarate <=> 2-Oxo-3-hydroxy-4-phosphobutanoate + L-Glutamate (R05085, EC 2.6.1.52). Catalysed by phosphoserine aminotransferase: HG536_0H03970.
- Pyridoxine phosphate => Pyridoxal phosphate. Pyridoxine phosphate + Oxygen <=> Hydrogen peroxide + Pyridoxal phosphate (R00278, EC 1.4.3.5). Catalysed by pyridoxamine 5'-phosphate oxidase: HG536_0C03970, HG536_0G03360.
- D-Ribose 5-phosphate + D-Glyceraldehyde 3-phosphate + L-Glutamine => Pyridoxal phosphate. D-Ribose 5-phosphate + D-Glyceraldehyde 3-phosphate + L-Glutamine <=> Pyridoxal phosphate + L-Glutamate + 3 H2O + Orthophosphate (R10089, EC 4.3.3.6). Catalysed by pyridoxal 5'-phosphate synthase pdxS subunit: HG536_0A03960; pyridoxal 5'-phosphate synthase pdxT subunit: HG536_0A03970.
- O-Phospho-4-hydroxy-L-threonine => 4-Hydroxy-L-threonine. O-Phospho-4-hydroxy-L-threonine + H2O <=> 4-Hydroxy-L-threonine + Orthophosphate (R05086, EC 4.2.3.1). Catalysed by threonine synthase: HG536_0A08950.
- Pyridoxine <=> Pyridoxal. Pyridoxine + NADP+ <=> Pyridoxal + NADPH + H+ (R01708, EC 1.1.1.65). Catalysed by pyridoxine 4-dehydrogenase: HG536_0C02350.
- Pyridoxal => Pyridoxal phosphate. ATP + Pyridoxal <=> ADP + Pyridoxal phosphate (R00174, EC 2.7.1.35). Catalysed by pyridoxine kinase: HG536_0A09070, HG536_0B05830.
- Pyridoxine <=> Pyridoxal. Pyridoxine + Oxygen <=> Pyridoxal + Hydrogen peroxide (R01711, EC 1.4.3.5). Catalysed by pyridoxamine 5'-phosphate oxidase: HG536_0C03970, HG536_0G03360.
- Pyridoxine => Pyridoxine phosphate. ATP + Pyridoxine <=> ADP + Pyridoxine phosphate (R01909, EC 2.7.1.35). Catalysed by pyridoxine kinase: HG536_0A09070, HG536_0B05830.
- Pyridoxamine phosphate => Pyridoxal phosphate. Pyridoxamine phosphate + H2O + Oxygen <=> Pyridoxal phosphate + Ammonia + Hydrogen peroxide (R00277, EC 1.4.3.5). Catalysed by pyridoxamine 5'-phosphate oxidase: HG536_0C03970, HG536_0G03360.
- Pyridoxamine <=> Pyridoxal. Pyridoxamine + H2O + Oxygen <=> Pyridoxal + Ammonia + Hydrogen peroxide (R01710, EC 1.4.3.5). Catalysed by pyridoxamine 5'-phosphate oxidase: HG536_0C03970, HG536_0G03360.
- Pyridoxamine => Pyridoxamine phosphate. ATP + Pyridoxamine <=> ADP + Pyridoxamine phosphate (R02493, EC 2.7.1.35). Catalysed by pyridoxine kinase: HG536_0A09070, HG536_0B05830.

Modules complete in this genome:
- Pyridoxal phosphate biosynthesis, R5P + glyceraldehyde-3P + glutamine => pyridoxal-P (M00916)
